Pathway: Glutathione metabolism - Trichoplax adhaerens (placozoan)
KEGG pathway tad00480
Organism: Trichoplax adhaerens (placozoan) (Eukaryotes > Animals > other Eumetazoa > Placozoans)
Genes are placed on KEGG's reference pathway by orthology. The organism may not use every step.
Class: Metabolism > Metabolism of other amino acids

Glutathione biosynthesis, glutamate => glutathione (module M00118, complete in this genome):
Step 1: L-Glutamate => gamma-L-Glutamyl-L-cysteine. ATP + L-Glutamate + L-Cysteine <=> ADP + Orthophosphate + gamma-L-Glutamyl-L-cysteine (R00894, EC 6.3.2.2). Catalysed by glutamate---cysteine ligase catalytic subunit: TRIADDRAFT_27750, TRIADDRAFT_27782; glutamate---cysteine ligase regulatory subunit: TRIADDRAFT_63651.
Step 2: gamma-L-Glutamyl-L-cysteine => Glutathione. ATP + gamma-L-Glutamyl-L-cysteine + Glycine <=> ADP + Orthophosphate + Glutathione (R00497, EC 6.3.2.3). Catalysed by glutathione synthase: TRIADDRAFT_52594.

Further reactions:
  gamma-L-Glutamyl-L-cysteine => L-Cysteine + 5-Oxoproline. gamma-L-Glutamyl-L-cysteine <=> 5-Oxoproline + L-Cysteine (R02743, EC 4.3.2.9). Catalysed by gamma-glutamylcyclotransferase: TRIADDRAFT_20381.
  5-Oxoproline => L-Glutamate. ATP + 5-Oxoproline + 2 H2O <=> ADP + Orthophosphate + L-Glutamate (R00251, EC 3.5.2.9). Catalysed by 5-oxoprolinase (ATP-hydrolysing): TRIADDRAFT_30232.
  NADPH + Glutathione disulfide => NADP+ + Glutathione. 2 Glutathione + NADP+ <=> Glutathione disulfide + NADPH + H+ (R00115, EC 1.8.1.7). Catalysed by glutathione reductase (NADPH): TRIADDRAFT_52087.
  Glutathione => Glutathione disulfide. Hydrogen peroxide + 2 Glutathione <=> Glutathione disulfide + 2 H2O (R00274, EC 1.11.1.9). Catalysed by glutathione peroxidase: TRIADDRAFT_63884.
  Glutathione => Cys-Gly + L-Glutamate. Glutathione + H2O <=> Cys-Gly + L-Glutamate (R00494, EC 3.4.19.13). Catalysed by gamma-glutamyltranspeptidase / glutathione hydrolase: TRIADDRAFT_62141; gamma-glutamyltranspeptidase / glutathione hydrolase / leukotriene-C4 hydrolase: TRIADDRAFT_31903, TRIADDRAFT_59244.
  Cys-Gly => Glycine + L-Cysteine. Cys-Gly + H2O <=> L-Cysteine + Glycine (R00899, EC 3.4.11.1, 3.4.11.2). Catalysed by leucyl aminopeptidase: TRIADDRAFT_28416, TRIADDRAFT_64124; aminopeptidase N: TRIADDRAFT_20166; cytosol aminopeptidase: TRIADDRAFT_32578.
  Glutathione <=> Glutathione disulfide. Dehydroascorbate + 2 Glutathione <=> Glutathione disulfide + Ascorbate (R01108, EC 1.8.5.1). Catalysed by glutathione dehydrogenase/transferase: TRIADDRAFT_56715.
  Glutathione disulfide <=> Glutathione. Pyrimidodiazepine + Glutathione disulfide + H2O <=> 6-Pyruvoyltetrahydropterin + 2 Glutathione (R03984, EC 1.5.4.1). Catalysed by pyrimidodiazepine synthase: TRIADDRAFT_16556, TRIADDRAFT_21044, TRIADDRAFT_33986, TRIADDRAFT_34018, TRIADDRAFT_62355, TRIADDRAFT_62357.
  Glutathione + L-Amino acid => (5-L-Glutamyl)-L-amino acid + Cys-Gly. Glutathione + L-Amino acid <=> Cys-Gly + (5-L-Glutamyl)-L-amino acid (R01262, EC 2.3.2.2). Catalysed by gamma-glutamyltranspeptidase / glutathione hydrolase: TRIADDRAFT_62141; gamma-glutamyltranspeptidase / glutathione hydrolase / leukotriene-C4 hydrolase: TRIADDRAFT_31903, TRIADDRAFT_59244.
  (5-L-Glutamyl)-L-amino acid <=> 5-Oxoproline + L-Amino acid (R03749, EC 4.3.2.9). Catalysed by gamma-glutamylcyclotransferase: TRIADDRAFT_20381.
  Glutathione => Glutathione disulfide. Insulin + 2 Glutathione <=> Reduced insulin + Glutathione disulfide (R02824, EC 1.8.4.2). Catalysed by protein-disulfide reductase (glutathione): TRIADDRAFT_59397.
  RX + Glutathione => R-S-Glutathione. RX + Glutathione <=> Halide + R-S-Glutathione (R03522, EC 2.5.1.18). Catalysed by glutathione S-transferase: TRIADDRAFT_16556, TRIADDRAFT_21044, TRIADDRAFT_25309, TRIADDRAFT_33986, TRIADDRAFT_34018, TRIADDRAFT_37840, TRIADDRAFT_38086, TRIADDRAFT_53118, TRIADDRAFT_53121, TRIADDRAFT_53353, TRIADDRAFT_56988, TRIADDRAFT_59202, TRIADDRAFT_59204, TRIADDRAFT_59618, TRIADDRAFT_59619, TRIADDRAFT_62355, TRIADDRAFT_62357, TRIADDRAFT_63117, TRIADDRAFT_63627, TRIADDRAFT_64171; prostaglandin-H2 D-isomerase / glutathione transferase: TRIADDRAFT_30435, TRIADDRAFT_30702, TRIADDRAFT_34448, TRIADDRAFT_34453, TRIADDRAFT_37628, TRIADDRAFT_38221, TRIADDRAFT_55179, TRIADDRAFT_55184, TRIADDRAFT_55906, TRIADDRAFT_58006, TRIADDRAFT_58007, TRIADDRAFT_60170, TRIADDRAFT_63110, TRIADDRAFT_63522, TRIADDRAFT_63816, TRIADDRAFT_63817, TRIADDRAFT_63898, TRIADDRAFT_63899, TRIADDRAFT_63905, TRIADDRAFT_64073; glutathione dehydrogenase/transferase: TRIADDRAFT_56715; glutathione S-transferase P: TRIADDRAFT_64179.
  R-S-Glutathione => R-S-Cysteinylglycine + L-Glutamate. R-S-Glutathione + H2O <=> R-S-Cysteinylglycine + L-Glutamate (R03916, EC 2.3.2.2). Catalysed by gamma-glutamyltranspeptidase / glutathione hydrolase: TRIADDRAFT_62141; gamma-glutamyltranspeptidase / glutathione hydrolase / leukotriene-C4 hydrolase: TRIADDRAFT_31903, TRIADDRAFT_59244.
  R-S-Cysteinylglycine => S-Substituted L-cysteine + Glycine. R-S-Cysteinylglycine + H2O <=> S-Substituted L-cysteine + Glycine (R04951, EC 3.4.11.1, 3.4.11.2). Catalysed by leucyl aminopeptidase: TRIADDRAFT_28416, TRIADDRAFT_64124; aminopeptidase N: TRIADDRAFT_20166; cytosol aminopeptidase: TRIADDRAFT_32578.
  Glutathione => Glutathione disulfide. Protein dithiol + Glutathione disulfide <=> Protein disulfide + 2 Glutathione (R03915, EC 1.8.4.2). Catalysed by protein-disulfide reductase (glutathione): TRIADDRAFT_59397.
  Glutathione <=> Cys-Gly + 5-Oxoproline (R11861, EC 4.3.2.7). Catalysed by glutathione-specific gamma-glutamylcyclotransferase: TRIADDRAFT_57142.
  Glutathione => Glutathione disulfide. 2 Glutathione + ROOH <=> Glutathione disulfide + H2O + ROH (R12578, EC 1.11.1.27). Catalysed by peroxiredoxin 6: TRIADDRAFT_49888.
  Spermidine => Spermine. S-Adenosylmethioninamine + Spermidine <=> 5'-Methylthioadenosine + Spermine (R02869, EC 2.5.1.22). Catalysed by spermine synthase: TRIADDRAFT_31833.
  Tryparedoxin => Tryparedoxin disulfide. 2'-Deoxyribonucleoside diphosphate + Tryparedoxin disulfide + H2O <=> Ribonucleoside diphosphate + Tryparedoxin (R08363, EC 1.17.4.1). Catalysed by ribonucleoside-diphosphate reductase subunit M1: TRIADDRAFT_50804.
  Trypanothione => Trypanothione disulfide. 2'-Deoxyribonucleoside diphosphate + Trypanothione disulfide + H2O <=> Ribonucleoside diphosphate + Trypanothione (R08364, EC 1.17.4.1). Catalysed by ribonucleoside-diphosphate reductase subunit M1: TRIADDRAFT_50804.
  NADP+ => NADPH. Isocitrate + NADP+ <=> 2-Oxoglutarate + CO2 + NADPH + H+ (R00267, EC 1.1.1.42). Catalysed by isocitrate dehydrogenase: TRIADDRAFT_23270, TRIADDRAFT_35221.
  NADP+ => NADPH. 6-Phospho-D-gluconate + NADP+ <=> D-Ribulose 5-phosphate + CO2 + NADPH + H+ (R01528, EC 1.1.1.44). Catalysed by 6-phosphogluconate dehydrogenase: TRIADDRAFT_64046.
  NADP+ => NADPH. beta-D-Glucose 6-phosphate + NADP+ <=> D-Glucono-1,5-lactone 6-phosphate + NADPH + H+ (R02736, EC 1.1.1.363, 1.1.1.49). Catalysed by glucose-6-phosphate 1-dehydrogenase: TRIADDRAFT_24087.
  L-Ornithine => Putrescine. L-Ornithine <=> Putrescine + CO2 (R00670, EC 4.1.1.17). Catalysed by ornithine decarboxylase: TRIADDRAFT_19621, TRIADDRAFT_27475, TRIADDRAFT_31473, TRIADDRAFT_31500, TRIADDRAFT_52094, TRIADDRAFT_53993, TRIADDRAFT_60902, TRIADDRAFT_60904, TRIADDRAFT_60920, TRIADDRAFT_60921, TRIADDRAFT_62377.
  Putrescine => Spermidine. S-Adenosylmethioninamine + Putrescine <=> 5'-Methylthioadenosine + Spermidine (R01920, EC 2.5.1.16). Catalysed by spermidine synthase: TRIADDRAFT_57643.
  Cadaverine => Aminopropylcadaverine. S-Adenosylmethioninamine + Cadaverine <=> 5'-Methylthioadenosine + Aminopropylcadaverine (R08359, EC 2.5.1.16). Catalysed by spermidine synthase: TRIADDRAFT_57643.

Compounds on the reference map, across all species:
NADPH; NADP+; Acetyl-CoA; L-Glutamate; Glycine; Glutathione; Ascorbate; L-Ornithine; L-Cysteine; Glutathione disulfide; Putrescine; L-Amino acid; Spermidine; gamma-L-Glutamyl-L-cysteine; Spermine; RX; Cys-Gly; Cadaverine; 5-Oxoproline; Trypanothione; R-S-Glutathione; Trypanothione disulfide; Bis-gamma-glutamylcystine; (5-L-Glutamyl)-L-amino acid; Dehydroascorbate; S-Substituted L-cysteine; S-Substituted N-acetyl-L-cysteine; R-S-Cysteinylglycine; Glutathionylspermidine; Glutathionylspermine; Bis(glutathionyl)spermine; Bis(glutathionyl)spermine disulfide; Aminopropylcadaverine; Glutathionylaminopropylcadaverine; Homotrypanothione; Homotrypanothione disulfide; Tryparedoxin; Tryparedoxin disulfide

Modules complete in this genome:
  Glutathione biosynthesis, glutamate => glutathione (M00118)

Related pathways:
  Arginine biosynthesis; Alanine, aspartate and glutamate metabolism; Cysteine and methionine metabolism; Taurine and hypotaurine metabolism
